Organism: Punica granatum
Source: MapMan bin assignment (PLAZA 5.0)

Genes assigned to this bin (2):
- PGR004G2299
- PGR044G0660

MapMan bin: Coenzyme metabolism > tetrahydrofolate metabolism > folyl-polyglutamate synthetase
Identifier: 7.5.6
Parent bin: Coenzyme metabolism > tetrahydrofolate metabolism
